Vitamin B6 metabolism in Bacteroides barnesiae DSM 18169 JCM 13652
Subsystem of AGORA2 Bacteroides barnesiae DSM 18169 JCM 13652, a genome-scale metabolic model of Bacteroides barnesiae DSM 18169 JCM 13652, version 2.01. It holds 10 reactions and 8 genes.

1. Erythrose 4-phosphate dehydrogenase (E4PD), EC 1.2.1.72
   D-Erythrose 4-phosphate + H2O + NAD+ ⇌ 4-Phospho-D-erythronate + 2 H+ + NADH  (cytosol)
   Genes: gap [C510_RS0108835]

2. Erythronate 4-phosphate (4per) dehydrogenase (PERD), EC 1.1.1.290
   4-Phospho-D-erythronate + NAD+ ⇌ H+ + NADH + 2-Oxo-3-hydroxy-4-phosphobutanoate  (cytosol)
   Genes: pdxB [C510_RS0104810] or C510_RS17010

3. O-Phospho-4-hydroxy-L-threonine:2-oxoglutarate aminotransferase (OHPBAT), EC 2.6.1.52
   L-glutamate + 2-Oxo-3-hydroxy-4-phosphobutanoate ⇌ 2-Oxoglutarate + O-Phospho-4-hydroxy-L-threonine  (cytosol)
   Genes: serC [C510_RS0108115]

4. 4-Hydroxy-L-threonine synthase (4HTHRS), EC 4.2.3.1
   H2O + O-Phospho-4-hydroxy-L-threonine → 4-Hydroxy-L-threonine + phosphate  (cytosol)
   Genes: thrC [C510_RS0102000]

5. NAD-dependent threonine 4-phosphate dehydrogenase (PHTHRDH), EC 1.1.1.262
   NAD+ + O-Phospho-4-hydroxy-L-threonine ⇌ 2-Amino-3-oxo-4-phosphonooxybutyrate + H+ + NADH  (cytosol)
   Genes: pdxA [C510_RS0103585]

6. pyridoxine 5-phosphate synthase (PDX5PSYN), EC 2.6.99.2
   3-Amino-2-oxopropyl phosphate + 1-deoxy-D-xylulose 5-phosphate → 2 H2O + H+ + Pyridoxine 5-phosphate + phosphate  (cytosol)
   Genes: C510_RS0112385

7. Pyridoxine biosynthesis glutamine amidotransferase (PLPS), EC 2.4.2.-
   Glyceraldehyde 3-phosphate + L-glutamine + D-ribulose 5-phosphate(2-) → L-glutamate + 3 H2O + H+ + phosphate + Pyridoxal 5-phosphate  (cytosol)

8. Pyridoxamine Kinase (PYDAMK), EC 2.7.1.35
   ATP + Pyridoxamine → ADP + H+ + Pyridoxamine 5-phosphate  (cytosol)
   Genes: C510_RS0108525

9. Pyridoxal Kinase (PYDXK), EC 2.7.1.35
   ATP + Pyridoxal → ADP + H+ + Pyridoxal 5-phosphate  (cytosol)
   Genes: C510_RS0108525

10. Pyridoxine Kinase (PYDXNK), EC 2.7.1.35
   ATP + Pyridoxine → ADP + H+ + Pyridoxine 5-phosphate  (cytosol)
   Genes: C510_RS0108525

Genes: thrC, gap, serC, C510_RS0112385, pdxB, C510_RS17010, pdxA, C510_RS0108525